One subsystem of phaeogem Undaria pinnatifida, a genome-scale metabolic model of Undaria pinnatifida: 7 reactions and 44 genes.

- CDP + a reduced thioredoxin => dCDP + an oxidized thioredoxin + H2O in the cytosol. CDPREDUCT-RXN, encoded by (UNPIN0025CG0280) or (UNPIN0675CG0070) or (UNPIN0037CG0160) or (UNPIN0032CG0410) or (UNPIN1489CG0030) or (UNPIN0001CG0560) or (UNPIN0032CG0280) or (UNPIN1254CG0010) or (UNPIN0037CG0160 and UNPIN0032CG0410) or (UNPIN1254CG0010 and UNPIN0675CG0070) or (UNPIN0668CG0030 and UNPIN0658CG0020) or (UNPIN0039CG0040) or (UNPIN2265CG0010).
- ATP + dCDP => ADP + dCTP in the cytosol. ATP:nucleoside-diphosphate phosphatransferase, encoded by (UNPIN0098CG0240) or (UNPIN1599CG0050) or (UNPIN0001CG0490) or (UNPIN0675CG0070) or (UNPIN0006CG0570) or (UNPIN1254CG0010) or (UNPIN0497CG0040 and UNPIN2367CG0020) or (UNPIN0029CG0330) or (UNPIN0007CG0140) or (UNPIN0188CG0270) or (UNPIN0025CG0280) or (UNPIN0159CG0240 and UNPIN0848CG0030) or (UNPIN0464CG0120) or (UNPIN0002CG0710) or (UNPIN0604CG0040) or (UNPIN0396CG0050) or (UNPIN0043CG0060) or (UNPIN2265CG0010) or (UNPIN1489CG0030) or (UNPIN1254CG0010 and UNPIN0675CG0070) or (UNPIN1599CG0040).
- dCDP + H2O => H+ + dCMP + phosphate in the cytosol. nucleoside-diphosphatase, encoded by (UNPIN0131CG0150) or (UNPIN0181CG0100) or (UNPIN0655CG0040) or (UNPIN0559CG0040) or (UNPIN0008CG0560) or (UNPIN0020CG0750).
- H+ + dCMP + H2O => ammonium + dUMP in the cytosol. dCMP aminohydrolase, encoded by (UNPIN0253CG0140) or (UNPIN0156CG0180) or (UNPIN0039CG0150 and UNPIN0039CG0140) or (UNPIN0039CG0150) or (UNPIN0039CG0140).
- a 5,10-methylenetetrahydrofolate + dUMP => dTMP + a 7,8-dihydrofolate in the cytosol. 5,10-Methylenetetrahydrofolate:dUMP C-methyltransferase, encoded by (UNPIN0043CG0430) or (UNPIN0419CG0040) or (UNPIN0704CG0040).
- ATP + dTMP => ADP + dTDP in the cytosol. ATP:dTMP phosphotransferase, encoded by (UNPIN0186CG0030) or (UNPIN1331CG0090).
- dTDP + ATP => dTTP + ADP in the cytosol. ATP:nucleoside-diphosphate phosphatransferase, encoded by (UNPIN1254CG0010) or (UNPIN1489CG0030) or (UNPIN0675CG0070) or (UNPIN0001CG0490) or (UNPIN0497CG0040 and UNPIN2367CG0020) or (UNPIN0098CG0240) or (UNPIN0007CG0140) or (UNPIN0188CG0270) or (UNPIN0006CG0570) or (UNPIN0029CG0330) or (UNPIN0043CG0060) or (UNPIN1254CG0010 and UNPIN0675CG0070) or (UNPIN1599CG0050) or (UNPIN0025CG0280) or (UNPIN0002CG0710) or (UNPIN0604CG0040) or (UNPIN0396CG0050) or (UNPIN0159CG0240 and UNPIN0848CG0030) or (UNPIN0464CG0120) or (UNPIN2265CG0010) or (UNPIN1599CG0040).

Subsystem: pyrimidine deoxyribonucleotides biosynthesis from CTP